One subsystem of EMBL GEMs Paracoccus alkenifer DSM 11593, a genome-scale metabolic model of Paracoccus alkenifer DSM 11593: 7 reactions and 4 genes.
The model file names no subsystems; reactions are grouped by the subsystem or pathway that their identifiers have in BiGG, VMH, KEGG or MetaCyc, so a group may be only a fragment of its pathway.

1. 4 Hydroxyphenylpyruvateoxygen oxidoreductase, EC 1.13.11.27
   3-(4-Hydroxyphenyl)pyruvate + O2 => CO2 + Homogentisate  (cytosol)

2. Homogentisateoxygen 1 2 oxidoreductase  decyclizing, EC 1.13.11.5
   O2 + Homogentisate => H+ + 4 Maleylacetoacetate  (cytosol)
   Genes: WP_090848504.1

3. Maleylacetoacetate isomerase, EC 5.2.1.2
   4 Maleylacetoacetate => 4 Fumarylacetoacetate  (cytosol)
   Genes: WP_090848426.1

4. Fumarylacetoacetase, EC 3.7.1.2
   H2O + 4 Fumarylacetoacetate => Acetoacetate + Fumarate + H+  (cytosol)
   Genes: WP_090848425.1

5. 4 carboxy 2 hydroxymuconate 6 semialdehyde dehydrogenase, EC 1.2.1.60
   H2O + NAD+ + 2-Hydroxy-5-carboxymethylmuconate-Semialdehyde => 2 H+ + NADH + 5-Carboxymethyl-2-hydroxymuconate  (cytosol)

6. 5 carboxymethyl 2 hydroxymuconate delta isomerase, EC 5.3.3.10
   5-Carboxymethyl-2-hydroxymuconate => 5-Carboxy-2-oxohept-3-enedioate  (cytosol)

7. 2-hydroxyhepta-2,4-diene-1,7-dioate isomerase
   2-Hydroxyhepta-2-4-dienedioate <=> 2-Oxohept-3-ene-1,7-dioate  (cytosol)
   Genes: WP_090848121.1

Subsystem: Tyrosine metabolism